3-(4-hydroxyphenyl)pyruvate biosynthesis

Organism: Zea mays
Source: CornCyc table of 20230103 (computationally predicted pathway/genome database)

Reaction steps:
1. L-tyrosine + 2-oxoglutarate <=> 3-(4-hydroxyphenyl)pyruvate + L-glutamate (EC 2.6.1.1, 2.6.1.57, 2.6.1.5, 2.6.1.27; TYROSINE-AMINOTRANSFERASE-RXN)
   enzyme: tyrosine aminotransferase, encoded by Zm00001eb122460, Zm00001eb149140, Zm00001eb165890, Zm00001eb336900

Genes (4): Zm00001eb122460, Zm00001eb149140, Zm00001eb165890, Zm00001eb336900

Identifier: PWY-5886
Synonyms: 4-hydroxyphenylpyruvic acid biosynthesis
Pathway class: Aromatic Compound Biosynthesis
Part of: superpathway of plastoquinol biosynthesis
Evidence in the reference record: computational

Summary (from the reference record of this pathway):
The conversion of L-tyrosine to 3-(4-hydroxyphenyl)pyruvate by an aminotransferase is a common reaction, found in most organisms. In some organisms it is part of degradative pathways (as in L-tyrosine degradation I) while in others it is part of biosynthetic pathways (as in plastoquinol-9 biosynthesis I). 3-(4-hydroxyphenyl)pyruvate is an central precursor, which is used for the synthesis of primary metabolites such as plastoquinone-9 and vitamin E, both important quinones found in all oxygenic photosynthetic organisms, as well as secondary metabolites, such as rosmarinate.
